A KEGG organism pathway
Organism: Thermoanaerobacter brockii (Prokaryotes > Bacteria > Clostridia > Thermoanaerobacter)
The steps and any description are KEGG's general ones. This genome's genes are matched to them by orthology.

Genes
* Thebr_0175: transcription-repair coupling factor [K03723; EC 5.6.2.4]
* Thebr_0585: excinuclease ABC, A subunit [K03701]
* Thebr_0584: excinuclease ABC, B subunit [K03702]
* Thebr_0589: excinuclease ABC, C subunit [K03703]
* Thebr_1736: ATP-dependent DNA helicase PcrA [K03657; EC 5.6.2.4]
* Thebr_1735: DNA ligase, NAD-dependent [K01972; EC 6.5.1.2]

Name of this pathway: Nucleotide excision repair - Thermoanaerobacter brockii
KEGG pathway tbo03420
Class: Genetic Information Processing > Replication and repair

Nucleotide excision repair (NER) is a mechanism to recognize and repair bulky DNA damage caused by compounds, environmental carcinogens, and exposure to UV-light. In humans hereditary defects in the NER pathway are linked to at least three diseases: xeroderma pigmentosum (XP), Cockayne syndrome (CS), and trichothiodystrophy (TTD). The repair of damaged DNA involves at least 30 polypeptides within two different sub-pathways of NER known as transcription-coupled repair (TCR-NER) and global genome repair (GGR-NER). TCR refers to the expedited repair of lesions located in the actively transcribed strand of genes by RNA polymerase II (RNAP II). In GGR-NER the first step of damage recognition involves XPC-hHR23B complex together with XPE complex (in prokaryotes, uvrAB complex). The following steps of GGR-NER and TCR-NER are similar.
